Fe-Mo cofactor biosynthesis in Halanaerobium hydrogeniformans

Class: Cofactor biosynthesis. Proteins placed by automatic annotation (unreviewed entries).

Other members. Genes: Halsa_1013 (E4RMC5)
